Path2Models BMID000000140938: Selenocompound metabolism
Organism: Paramecium tetraurelia strain d4-2
6 reactions and 7 genes.
The model assigns no subsystems; reactions are grouped by the KEGG pathway of their KEGG reaction, so a group may be only a fragment of its pathway. Arrows are two-way because the pipeline did not curate directions.

reaction | equation | compartment | EC | gene rule | PMID
MNXR15372_i: Hydrogen selenide:NADP+ oxidoreductase | 2 H(+) + 3 H2O + 3 NADP(+) + hydrogen selenide <=> 5 H(+) + selenous acid + 3 NADPH | intracellular | 1.8.1.2, 1.8.1.9 | GSPATT00003243001 or GSPATT00004919001 | -
MNXR4805_i: ATP:selenide, water phosphotransferase | H2O + ATP + hydrogen selenide <=> H(+) + selenophosphate + AMP + phosphate | intracellular | 2.7.9.3 | GSPATT00013099001 | -
MNXR60697_i: selenophosphate:O-phospho-L-seryl-tRNA(Sec) selenium transferase | selenophosphate + H2O + O-Phosphoseryl-tRNA(Sec) <=> 2 phosphate + L-selenocysteinyl-tRNA(Sec) | intracellular | 2.9.1.2 | GSPATT00003110001 | -
MNXR59708_i: Selenomethionine:tRNAMet ligase (AMP-forming) | diphosphate(3-) + AMP + Sem-tRNA(Met) <=> L-selenomethionine + ATP + tRNA(Met) | intracellular | 6.1.1.10 | GSPATT00008809001 or GSPATT00029389001 | -
MNXR59707_i: Selenomethionine methanethiol-lyase (deaminating) | NH4(+) + 2-oxobutanoate + methylselenol <=> L-selenomethionine + H2O | intracellular | 4.4.1.1, 4.4.1.11 | GSPATT00029327001 | -
MNXR61128_i: methaneselenol:NADP+ oxidoreductase | 2 H2O + 2 NADP(+) + methylselenol <=> 2 H(+) + Methylselenic acid + 2 NADPH | intracellular | 1.8.1.9 | GSPATT00003243001 or GSPATT00004919001 | -